# Solute transport > primary active transport > P-type ATPase superfamily > P4 family > phospholipid flippase complex > P4-type ATPase component ALA

Organism: Amborella trichopoda
Source: MapMan bin assignment (PLAZA 5.0)

Genes assigned to this bin (9):
ATR0001G022 ATR0697G110 ATR0730G151 ATR0763G018 ATR0763G019 ATR0789G061 ATR1127G144 ATR1127G177 ATR1154G015

Identifier: 24.1.2.4.1.1
Parent bin: Solute transport > primary active transport > P-type ATPase superfamily > P4 family > phospholipid flippase complex
